# RNA processing > organelle machinery > pre-mRNA splicing > plastidial RNA splicing

Organism: Actinidia chinensis
Source: MapMan bin assignment (PLAZA 5.0)

RNA processing > organelle machinery > pre-mRNA splicing > plastidial RNA splicing > group-II intron splicing (16):
Actinidia24657, Actinidia08152, Actinidia17725, Actinidia14986, Actinidia05749, Actinidia20411, Actinidia20226, Actinidia15895, Actinidia24656, Actinidia22372, Actinidia30908, Actinidia22841, Actinidia19612, Actinidia18938, Actinidia33521, Actinidia36442

RNA processing > organelle machinery > pre-mRNA splicing > plastidial RNA splicing > splicing factor (CFM2) (1):
Actinidia06043

RNA processing > organelle machinery > pre-mRNA splicing > plastidial RNA splicing > splicing factor (CFM3) (1):
- Actinidia40089

RNA processing > organelle machinery > pre-mRNA splicing > plastidial RNA splicing > splicing factor (OTP51) (1):
- Actinidia12976

RNA processing > organelle machinery > pre-mRNA splicing > plastidial RNA splicing > splicing factor (OTP70) (1):
Actinidia25020

RNA processing > organelle machinery > pre-mRNA splicing > plastidial RNA splicing > splicing factor (HPE1) (1):
Actinidia15007

Identifier: 16.11.4.1
Parent bin: RNA processing > organelle machinery > pre-mRNA splicing
Child terms with annotated genes: RNA processing > organelle machinery > pre-mRNA splicing > plastidial RNA splicing > group-II intron splicing (16); RNA processing > organelle machinery > pre-mRNA splicing > plastidial RNA splicing > splicing factor (CFM2) (1); RNA processing > organelle machinery > pre-mRNA splicing > plastidial RNA splicing > splicing factor (CFM3) (1); RNA processing > organelle machinery > pre-mRNA splicing > plastidial RNA splicing > splicing factor (OTP51) (1); RNA processing > organelle machinery > pre-mRNA splicing > plastidial RNA splicing > splicing factor (OTP70) (1); RNA processing > organelle machinery > pre-mRNA splicing > plastidial RNA splicing > splicing factor (HPE1) (1)
